MapMan bin: Cellular respiration > oxidative phosphorylation > cytochrome c reductase complex > peptidase component MPP heterodimer > subunit beta
Species: Hordeum vulgare
Database: MapMan bin assignment (PLAZA 5.0)
Identifier: 2.4.3.3.2
Parent bin: Cellular respiration > oxidative phosphorylation > cytochrome c reductase complex > peptidase component MPP heterodimer

Genes assigned to this bin (2):
- Horvu_MOREX_3H01G398300
- Horvu_MOREX_4H01G387700
